Organism: Anditalea andensis. Proteins placed by automatic annotation (unreviewed entries).

Sub-pathway: (R)-pantoate from 3-methyl-2-oxobutanoate
Step 1 of 2: 3-methyl-2-oxobutanoate hydroxymethyltransferase (EC 2.1.2.11). Genes: panB (EL17_10690, A0A074KUP7)
  (6R)-5,10-methylene-5,6,7,8-tetrahydrofolate + 3-methyl-2-oxobutanoate + H2O = 2-dehydropantoate + (6S)-5,6,7,8-tetrahydrofolate [RHEA:11824]

Sub-pathway: beta-alanine from L-aspartate
Step 1 of 1: aspartate 1-decarboxylase (EC 4.1.1.11). Genes: panD (EL17_19500, A0A074KX07)
  L-aspartate + H(+) = beta-alanine + CO2 [RHEA:19497]

Sub-pathway: (R)-pantothenate from (R)-pantoate and beta-alanine
Step 1 of 1: pantoate--beta-alanine ligase (AMP-forming) (EC 6.3.2.1). Genes: panC (EL17_19495, A0A074LEA6)
  (R)-pantoate + beta-alanine + ATP = (R)-pantothenate + AMP + diphosphate + H(+) [RHEA:10912]

Pathway: (R)-pantothenate biosynthesis (cofactor biosynthesis) in Anditalea andensis.
